A KEGG organism pathway
Organism: Pimephales promelas (fathead minnow) (Eukaryotes > Animals > Fishes > Cypriniformes)
Derived from the reference map by orthology, which does not show that the pathway is active here.

[Reactions]
- Phenylpyruvate <=> L-Phenylalanine. L-Phenylalanine + 2-Oxoglutarate <=> Phenylpyruvate + L-Glutamate (R00694, EC 2.6.1.1, 2.6.1.5). Catalysed by tyrosine aminotransferase: tat (120462039); aspartate aminotransferase, cytoplasmic: got1 (120468606), got1l1 (120486182); aspartate aminotransferase, mitochondrial: got2b (120477276), got2a (120487776).
- Phenylpyruvate => 2-Hydroxyphenylacetate. Phenylpyruvate + Oxygen <=> 2-Hydroxyphenylacetate + CO2 (R01372, EC 1.13.11.27). Catalysed by 4-hydroxyphenylpyruvate dioxygenase: hpda (120471669), hpdb (120485484).
- Phenylacetaldehyde <=> Phenylacetic acid. Phenylacetaldehyde + NAD+ + H2O <=> Phenylacetic acid + NADH + H+ (R02536, EC 1.2.1.5). Catalysed by aldehyde dehydrogenase (NAD(P)+): aldh3b4 (120470326), aldh3b1 (120490331).
- Phenylacetaldehyde <=> Phenylacetic acid. Phenylacetaldehyde + NADP+ + H2O <=> Phenylacetic acid + NADPH + H+ (R02537, EC 1.2.1.5). Catalysed by aldehyde dehydrogenase (NAD(P)+): aldh3b4, aldh3b1.
- Phenylpyruvate <=> 2-Hydroxy-3-phenylpropenoate (R01378, EC 5.3.2.1). Catalysed by phenylpyruvate tautomerase: mif (120461143).
- L-Phenylalanine => Phenylpyruvate. L-Phenylalanine + H2O + Oxygen <=> Phenylpyruvate + Ammonia + Hydrogen peroxide (R00689, EC 1.4.3.2). Catalysed by L-amino-acid oxidase: il4i1 (120478840).
- L-Phenylalanine => Phenethylamine. L-Phenylalanine <=> Phenethylamine + CO2 (R00699, EC 4.1.1.28). Catalysed by aromatic-L-amino-acid/L-tryptophan decarboxylase: ddc (120477505).
- Phenethylamine <=> Phenylacetaldehyde. Phenethylamine + Oxygen + H2O <=> Phenylacetaldehyde + Ammonia + Hydrogen peroxide (R02613, EC 1.4.3.21, 1.4.3.4). Catalysed by monoamine oxidase: si:ch211-127i16.2 (120482213), maoa (120482326); primary-amine oxidase: aoc2 (120490251).
- L-Phenylalanine => L-Tyrosine. Tetrahydrobiopterin + L-Phenylalanine + Oxygen <=> Dihydrobiopterin + L-Tyrosine + H2O (R01795, EC 1.14.16.1). Catalysed by phenylalanine-4-hydroxylase: pah (120477035).

This pathway is Phenylalanine metabolism - Pimephales promelas (fathead minnow).
KEGG pathway pprm00360
Class: Metabolism > Amino acid metabolism
